One subsystem of KBase model GCF_000215995.1, a genome-scale metabolic model of Pyrococcus yayanosii CH1: 7 reactions and 6 genes.
The model file names no subsystems; reactions are grouped by the subsystem or pathway that their identifiers have in BiGG, VMH, KEGG or MetaCyc, so a group may be only a fragment of its pathway.

- Glucose-1-phosphate + TTP <=> PPi + dTDPglucose in the cytosol. dTTP:alpha-D-glucose-1-phosphate thymidylyltransferase (EC 2.7.7.24), encoded by PYCH_RS06210 and PYCH_RS08705.
- dTDPglucose => H2O + dTDP-4-oxo-6-deoxy-D-glucose in the cytosol. dTDPglucose 4,6-hydro-lyase (EC 4.2.1.46), encoded by rfbB [PYCH_RS08700].
- dTDP-4-oxo-6-deoxy-D-glucose <=> dTDP-4-oxo-L-rhamnose in the cytosol. dTDP-4-dehydro-6-deoxy-D-glucose 3,5-epimerase (EC 5.1.3.13), encoded by rfbC [PYCH_RS08685].
- NADP + dTDP-rhamnose <=> NADPH + H+ + dTDP-4-oxo-L-rhamnose in the cytosol. dTDP-6-deoxy-L-mannose:NADP+ 4-oxidoreductase (EC 1.1.1.133), encoded by rfbD [PYCH_RS08665].
- H2O + Inositol 3-phosphate => Phosphate + L-Inositol in the cytosol. 1D-myo-Inositol 3-phosphate phosphohydrolase (EC 3.1.3.25), encoded by PYCH_RS06370.
- NAD + L-Inositol => NADH + H+ + 2-Inosose in the cytosol. myo-Inositol:NAD+ 2-oxidoreductase (EC 1.1.1.18), no gene assigned.
- ATP + D-Glucose => ADP + H+ + D-glucose-6-phosphate in the cytosol. ATP:D-glucose 6-phosphotransferase (EC 2.7.1.1, 2.7.1.2), no gene assigned.

Subsystem: Streptomycin biosynthesis